Organism: Cladophialophora psammophila CBS 110553. Proteins placed by automatic annotation (unreviewed entries).

Sub-pathway: alpha-D-mannose 1-phosphate from D-fructose 6-phosphate
Step 1 of 2: mannose-6-phosphate isomerase (EC 5.3.1.8). Genes: A1O5_12841 (W9VPK0), A1O5_05887 (W9X0S7)
  D-mannose 6-phosphate = D-fructose 6-phosphate [RHEA:12356]
Step 2 of 2: phosphomannomutase (EC 5.4.2.8). Genes: A1O5_12995 (W9VNN8)
  alpha-D-mannose 1-phosphate = D-mannose 6-phosphate [RHEA:11140]

Sub-pathway: GDP-alpha-D-mannose from alpha-D-mannose 1-phosphate (GTP route)
Step 1 of 1: mannose-1-phosphate guanylyltransferase (EC 2.7.7.13). Genes: A1O5_07534 (W9WNQ2)
  alpha-D-mannose 1-phosphate + GTP + H(+) = GDP-alpha-D-mannose + diphosphate [RHEA:15229]

Pathway: GDP-alpha-D-mannose biosynthesis (nucleotide-sugar biosynthesis) in Cladophialophora psammophila CBS 110553.
